Organism: Botrimarina hoheduenensis. Proteins placed by automatic annotation (unreviewed entries).

Sub-pathway: protoheme from protoporphyrin-IX
Step 1 of 1: protoporphyrin ferrochelatase (EC 4.98.1.1); coproporphyrin ferrochelatase (EC 4.99.1.9). Genes: hemH (Pla111_03040, A0A5C5WFJ2)
  heme b + 2 H(+) = protoporphyrin IX + Fe(2+) [RHEA:22584]
  Fe-coproporphyrin III + 2 H(+) = coproporphyrin III + Fe(2+) [RHEA:49572]

Not placed at a step:
Member: coproporphyrinogen III oxidase (coproporphyrin-forming) (EC 1.3.3.15). Genes: hemY (Pla111_03270, A0A5C5WD11)
  coproporphyrinogen III + 3 O2 = coproporphyrin III + 3 H2O2 [RHEA:43436]

Pathway: protoheme biosynthesis (porphyrin-containing compound metabolism) in Botrimarina hoheduenensis.
